Bloc1s5
Organism: Mus musculus (translated from human by orthology)
Evidence: text mining, prediction, high-throughput screens or automatic expansion of pathway diagrams; not curated as such by hand
Identifier: Q8R015
Protein name: Biogenesis of lysosome-related organelles complex 1 subunit 5

Text-mined or predicted regulation:
1. Spi1 (Transcription factor PU.1) induces transcription of Bloc1s5 [ExTRI; PMID 9858537]
2. Transcription factors without a cited paper, each regulates transcription of Bloc1s5: Cebpa, Esr1, Fos, Foxa1, Gata2, Gata3, Mitf, Stat1, Tal1, Tfap2c, Znf263 [PAZAR, DoRothEA confidence D]; Ctcf [ARACNe-GTEx, PAZAR, DoRothEA confidence D]; E2f1 [ENCODE-proximal, PAZAR, DoRothEA confidence D]; Elf1, Yy1 [ENCODE-proximal]; Hnf4a [ENCODE-proximal, HOCOMOCO, JASPAR, PAZAR, DoRothEA confidence C]